Malonyl-CoA biosynthesis in Aspergillus indologenus CBS 114.80

Class: Lipid metabolism. Proteins placed by automatic annotation (unreviewed entries).

Sub-pathway: malonyl-CoA from acetyl-CoA
Step 1 of 1: biotin carboxylase (EC 6.3.4.14); acetyl-CoA carboxylase (EC 6.4.1.2). Genes: BP00DRAFT_201561 (A0A2V5I5Z9)
  N(6)-biotinyl-L-lysyl-[protein] + hydrogencarbonate + ATP = N(6)-carboxybiotinyl-L-lysyl-[protein] + ADP + phosphate + H(+) [RHEA:13501]
  hydrogencarbonate + acetyl-CoA + ATP = malonyl-CoA + ADP + phosphate + H(+) [RHEA:11308]

Not placed at a step:
Other members. Genes: BP00DRAFT_493809 (A0A2V5IHQ4)
